Glycosphingolipid biosynthesis - ganglio series - Athene noctua (little owl)
KEGG pathway anoc00604
Organism: Athene noctua (little owl) (Eukaryotes > Animals > Birds > Strigiformes)
The steps and any description are KEGG's general ones. This genome's genes are matched to them by orthology.
Only part of this genome's gene assignments is listed here.
Class: Metabolism > Glycan biosynthesis and metabolism

Glycosphingolipid biosynthesis, ganglio series, LacCer => GT3 (module M00069, complete in this genome):
1) Lactosylceramide => GM3. CMP-N-acetylneuraminate + Lactosylceramide <=> CMP + GM3 (R05937, EC 2.4.3.9). Catalysed by lactosylceramide alpha-2,3-sialyltransferase (sialyltransferase 9): ST3GAL5 (141959936).
2) GM3 => GD3. CMP-N-acetylneuraminate + GM3 <=> CMP + GD3 (R05940, EC 2.4.3.8). Catalysed by alpha-N-acetylneuraminate alpha-2,8-sialyltransferase (sialyltransferase 8A): ST8SIA1 (141959022).
3) GD3 => GT3. CMP-N-acetylneuraminate + GD3 <=> CMP + GT3 (R05947, EC 2.4.3.8). Catalysed by alpha-N-acetyl-neuraminate alpha-2,8-sialyltransferase (sialyltransferase 8E): ST8SIA5 (141973166); alpha-N-acetylneuraminate alpha-2,8-sialyltransferase (sialyltransferase 8A): ST8SIA1.

Further reactions:
  Asialo-GM1 => GM1b. CMP-N-acetylneuraminate + Asialo-GM1 <=> CMP + GM1b (R05957, EC 2.4.3.2). Catalysed by beta-galactoside alpha-2,3-sialyltransferase (sialyltransferase 4A): ST3GAL1 (141957255); beta-galactoside alpha-2,3-sialyltransferase (sialyltransferase 4B): ST3GAL2 (141963768).
  GM1b => GD1c. CMP-N-acetylneuraminate + GM1b <=> CMP + GD1c (R05958). Catalysed by alpha-N-acetyl-neuraminate alpha-2,8-sialyltransferase (sialyltransferase 8E): ST8SIA5.
  GM1b => GD1a. CMP-N-acetylneuraminate + GM1b <=> CMP + GD1a (R05959, EC 2.4.3.7). Catalysed by N-acetylgalactosaminide alpha-2,6-sialyltransferase (sialyltransferase 7D): ST6GALNAC4 (141968660); N-acetylgalactosaminide alpha-2,6-sialyltransferase (sialyltransferase 7E): ST6GALNAC5 (141960636).
  GM1 => GD1a. CMP-N-acetylneuraminate + GM1 <=> CMP + GD1a (R05942, EC 2.4.3.2). Catalysed by beta-galactoside alpha-2,3-sialyltransferase (sialyltransferase 4A): ST3GAL1; beta-galactoside alpha-2,3-sialyltransferase (sialyltransferase 4B): ST3GAL2.
  GD1a => GT1a. CMP-N-acetylneuraminate + GD1a <=> CMP + GT1a (R05943, EC 2.4.3.-). Catalysed by alpha-N-acetyl-neuraminate alpha-2,8-sialyltransferase (sialyltransferase 8E): ST8SIA5.
  GM1 => GM2. GM1 + H2O <=> GM2 + D-Galactose (R06010, EC 3.2.1.23). Catalysed by beta-galactosidase: GLB1 (141958110).
  GD1b => GT1b. CMP-N-acetylneuraminate + GD1b <=> CMP + GT1b (R05949, EC 2.4.3.2). Catalysed by beta-galactoside alpha-2,3-sialyltransferase (sialyltransferase 4A): ST3GAL1; beta-galactoside alpha-2,3-sialyltransferase (sialyltransferase 4B): ST3GAL2.
  GT1b => GQ1b. CMP-N-acetylneuraminate + GT1b <=> CMP + GQ1b (R05950, EC 2.4.99.-). Catalysed by alpha-N-acetyl-neuraminate alpha-2,8-sialyltransferase (sialyltransferase 8E): ST8SIA5.

Modules complete in this genome:
  Glycosphingolipid biosynthesis, ganglio series, LacCer => GT3 (M00069)
